One subsystem of EMBL GEMs Gordonia desulfuricans NBRC 100010, a genome-scale metabolic model of Gordonia desulfuricans NBRC 100010: 5 reactions and 5 genes.
The model file names no subsystems; reactions are grouped by the subsystem or pathway that their identifiers have in BiGG, VMH, KEGG or MetaCyc, so a group may be only a fragment of its pathway.

1. Acetyl CoA C acyltransferase  decanoyl CoA, EC 2.3.1.16
   Acetyl-CoA + Decanoyl CoA <=> 3-Oxododecanoyl-CoA + CoA  (cytosol)
   Genes: WP_059036256.1

2. Acetyl CoA C acyltransferase  dodecanoyl CoA
   Acetyl-CoA + Dodecanoyl CoA n C120CoA <=> 3-Oxotetradecanoyl-CoA + CoA  (cytosol)
   Genes: WP_059036256.1

3. Acyl CoA dehydrogenase  2 methylbutnoyl CoA, EC 1.3.99.2
   O2 + 2 2-Methylbutanoyl-CoA => 2 H2O + 2 Trans-2-Methylbut-2-enoyl-CoA  (cytosol)
   Genes: WP_053777669.1 or WP_059037982.1

4. Acyl CoA dehydrogenase  decanoyl CoA, EC 1.1.1, 1.3.99.3
   NAD+ + Decanoyl CoA <=> Trans-Dec-2-enoyl-CoA + H+ + NADH  (cytosol)
   Genes: WP_020792231.1 or WP_059039138.1

5. Acyl CoA dehydrogenase  dodecanoyl CoA
   NAD+ + Dodecanoyl CoA n C120CoA <=> H+ + NADH + Trans Dodec 2 enoyl CoA  (cytosol)
   Genes: WP_020792231.1 or WP_059039138.1

Genes: WP_059036256.1, WP_053777669.1, WP_059037982.1, WP_020792231.1, WP_059039138.1

Subsystem: Lipids